Linear furanocoumarin biosynthesis

Organism: Setaria viridis
Source: Plant Reactome R-SVI-1119353; GO: coumarin biosynthetic process (GO:0009805)

Inferred computationally, by protein orthology, from the curated rice pathway; names of forms and residue numbers follow that pathway's proteins.

Parent pathway: Secondary metabolism

Steps:

Step 1: umbelliferone+dimethylallyl-PP->demethylsuberosin+diphosphate
umbelliferone + DMAPP -> demethylsuberosin + PPi
Takes place in: cytosol
Enzyme or catalyst: Prenyltransferase, prenyltransferase activity (EC 2.5.1)
Where:
  DMAPP = prenyl diphosphate
  Prenyltransferase = any of LOC117850809, LOC117860950, Homologues of para-hydroxybenzoate--polyprenyltransferase (LOC_OS08G23320.1), LOC117838040
  Homologues of para-hydroxybenzoate--polyprenyltransferase (LOC_OS08G23320.1) = any of LOC117841016, LOC117841674

Genes (5): LOC117838040, LOC117841016, LOC117841674, LOC117850809, LOC117860950